Organism: Triticum turgidum
Source: MapMan bin assignment (PLAZA 5.0)

Genes assigned to this bin (1):
- TRITD5Bv1G123850

MapMan bin: RNA processing > RNA 3'-end processing > mRNA polyadenylation > Cleavage and Polyadenylation Specificity Factor (CPSF) complex > nuclease component CPSF73-II
Identifier: 16.3.1.2.4
Parent bin: RNA processing > RNA 3'-end processing > mRNA polyadenylation > Cleavage and Polyadenylation Specificity Factor (CPSF) complex
